Organism: Daucus carota
Source: MapMan bin assignment (PLAZA 5.0)

Genes assigned to this bin (1):
- DCAR_006145

MapMan bin: Cellular respiration > tricarboxylic acid cycle > succinate dehydrogenase complex > components > component SDH8
Identifier: 2.3.6.1.8
Parent bin: Cellular respiration > tricarboxylic acid cycle > succinate dehydrogenase complex > components
